pyrimidine salvage pathway

Organism: Spirodela polyrhiza
Source: SpirodelaCyc enzyme list, placed on PMN pathways by enzyme name (computationally predicted pathway/genome database)

Reaction steps:
1. uridine + H2O => D-ribofuranose + uracil (EC 3.2.2.3; URIDINE-NUCLEOSIDASE-RXN)
   enzyme: uridine nucleosidase, encoded by SPIPO0G0006200
   follows step 3
2. 5-phospho-α-D-ribose 1-diphosphate + uracil => diphosphate + UMP (EC 2.4.2.9; URACIL-PRIBOSYLTRANS-RXN)
   enzyme: uracil phosphoribosyltransferase, encoded by SPIPO20G0004700, SPIPO5G0020700, SPIPO22G0040600, SPIPO28G0000800
3. UMP + H2O => uridine + phosphate (EC 3.1.3.5; RXNQT-4150)
   no enzyme is linked to this step in the database
   follows step 4
4. uridine + GTP => H+ + UMP + GDP (EC 2.7.1.48; URKI-RXN)
   no enzyme is linked to this step in the database

Genes (5): SPIPO0G0006200, SPIPO20G0004700, SPIPO5G0020700, SPIPO22G0040600, SPIPO28G0000800

Identifier: PWYQT-4445
Pathway class: Pyrimidine Nucleotide Biosynthesis
Linked pathways: 5-phospho-α-D-ribose 1-diphosphate -> PRPP biosynthesis; UMP -> UMP biosynthesis I

Summary (from the reference record of this pathway):
General background: Pyrimidine nucleotide are essential compounds required in a plethora of metabolic events that ensure normal growth, development and reproduction of plants [PMID 16669783]. As true for the nucleotides fabricated in the superpathway of purine nucleotides de novo biosynthesis I pyrimidines are produced in a energy consuming biosynthetic pathway (see UMP biosynthesis), hence plants have developed ways to recycle nucleosides and components in metabolic low-cost pathways such as in the pyrimidine salvage pathway (this pathway). It appears that a tight correlation exists in plants which connects pyrimidine de novo biosynthesis and salvage pathway in a coordinately regulated manner [PMID 15820655]. When cells are at rest the demand for nucleotides can be generally satisfied by reusing preformed nucleosides and bases through the corresponding salvage pathways. It has also been reported that in time of high requisition such as germination, pollen tube growth, flowering, and seed set the salvage pathway appears to be the preferred source for nucleotide production during the first few hours which only later on switches over to the de novo biosynthesis of pyrimidine nucleotides [PMID 14977572]. About the pathway: Uridine 5'-monophosphate (UMP) is the end product of the de novo biosynthesis. UMP can be recycled via two compounds involved in pyrimidine metabolism, i.e. the base uracil and the nucleoside uridine. Uracil is the only base that can be directly reused whereas pyrimidine nucleosides such as uridine and cytidine are restored to their corresponding nucleotides UMP and CMP, respectively [PMID 5075284]. The only enzyme that has been functionally characterized in the Arabidopsis pathway is the bi-functional uridine kinase/ uracil phosphoribosyltransferase (AtUK/UPRT1). The uridine kinase activity was found in the N-terminal region of the gene whereas the uracil phosphoribosyltransferase activity was located in the C-terminal region. The molecular function of UK, i.e. catalyzing the formation of uridine 5'-monophosphate (UMP) from uridine and adenine 5'-triphosphate (ATP) and UPRT, i.e. catalyzing the formation of UMP from uracil and phosphoribosyl-α-1-pyrophosphate (PRPP), respectively was confirmed in mutants and double mutants of E. coli [PMID 17143579]. It has been shown that certain enzymes involved in salvage pathways e.g. uracil phosphoribosyltransferase (UPRT) exist in small gene families in plants with the isoforms being differentially expressed either in the cytosol or plastids [PMID 15806101] [PMID 14593172]. The two other enzymes of the Arabidopsis pyrimidine salvage pathway, i.e. the pyrimidin specific 5'-nucleotidase (EC 3.1.3.5) and the uridine nucleosidase (EC 3.2.2.3) have not yet been cloned and remain to be characterized.
